Guanine degradation in Aaosphaeria arxii CBS 175.79

Class: Purine metabolism. Proteins placed by automatic annotation (unreviewed entries).

Sub-pathway: xanthine from guanine
Step 1 of 1: guanine deaminase (EC 3.5.4.3). Genes: BU24DRAFT_194993 (A0A6A5XTB6)
  guanine + H2O + H(+) = xanthine + NH4(+) [RHEA:14665]
